A KEGG organism pathway
Organism: Mycobacterium marseillense (Prokaryotes > Bacteria > Actinomycetota > Mycobacterium)
Genes are placed on KEGG's reference pathway by orthology. The organism may not use every step.

Reactions:
alpha-Aminopropiononitrile => Alanine. alpha-Aminopropiononitrile + 2 H2O <=> Alanine + Ammonia (R03542, EC 3.5.5.1). Catalysed by nitrilase: CKJ54_19180.
gamma-Amino-gamma-cyanobutanoate => Glutamate. gamma-Amino-gamma-cyanobutanoate + 2 H2O <=> Glutamate + Ammonia (R01887, EC 3.5.5.1). Catalysed by nitrilase: CKJ54_19180.
L-Asparagine => L-Aspartate. L-Asparagine + H2O <=> L-Aspartate + Ammonia (R00485, EC 3.5.1.1). Catalysed by L-asparaginase: CKJ54_14110.
3-Cyano-L-alanine => gamma-Glutamyl-beta-cyanoalanine. 3-Cyano-L-alanine + L-Glutamate <=> gamma-Glutamyl-beta-cyanoalanine + H2O (R03970, EC 2.3.2.2). Catalysed by gamma-glutamyltranspeptidase / glutathione hydrolase: CKJ54_02995.
3-Aminopropiononitrile => gamma-Glutamyl-beta-aminopropiononitrile. 3-Aminopropiononitrile + L-Glutamate <=> gamma-Glutamyl-beta-aminopropiononitrile + H2O (R03971, EC 2.3.2.2). Catalysed by gamma-glutamyltranspeptidase / glutathione hydrolase: CKJ54_02995.
Dhurrin => (S)-4-Hydroxymandelonitrile. Dhurrin + H2O <=> (S)-4-Hydroxymandelonitrile + beta-D-Glucose (R10035, EC 3.2.1.21). Catalysed by beta-glucosidase: CKJ54_23395.
Glycine <=> L-Serine. 5,10-Methylenetetrahydrofolate + Glycine + H2O <=> Tetrahydrofolate + L-Serine (R00945, EC 2.1.2.1). Catalysed by glycine hydroxymethyltransferase: CKJ54_05450.
Prunasin => Mandelonitrile. Prunasin + H2O <=> Mandelonitrile + D-Glucose (R02558, EC 3.2.1.21). Catalysed by beta-glucosidase: CKJ54_23395.
Amygdalin => Prunasin. Prunasin + D-Glucose <=> Amygdalin + H2O (R02985, EC 3.2.1.21). Catalysed by beta-glucosidase: CKJ54_23395.
Lotaustralin => (2R)-2-Hydroxy-2-methylbutanenitrile. Lotaustralin + H2O <=> (2R)-2-Hydroxy-2-methylbutanenitrile + beta-D-Glucose (R10039, EC 3.2.1.21). Catalysed by beta-glucosidase: CKJ54_23395.
Linamarin => Acetone cyanohydrin. Linamarin + H2O <=> Acetone cyanohydrin + beta-D-Glucose (R10040, EC 3.2.1.21). Catalysed by beta-glucosidase: CKJ54_23395.

Name of this pathway: Cyanoamino acid metabolism - Mycobacterium marseillense
KEGG pathway mmal00460
Class: Metabolism > Metabolism of other amino acids
